Purine nucleoside salvage in Massilia oculi

Class: Purine metabolism. Proteins placed by automatic annotation (unreviewed entries).

Other members. Genes: DIR46_08580 (A0A2S2DGM8)
